Organism: Amphritea balenae. Proteins placed by automatic annotation (unreviewed entries).

Sub-pathway: L-glutamate from L-proline
Step 2 of 2: L-glutamate gamma-semialdehyde dehydrogenase (EC 1.2.1.88); proline dehydrogenase (EC 1.5.5.2). Genes: putA (EHS89_04835, A0A3P1STE1), putA (EHS89_01995, A0A3P1SWK6)
  L-glutamate 5-semialdehyde + NAD(+) + H2O = L-glutamate + NADH + 2 H(+) [RHEA:30235]
  L-proline + a quinone = (S)-1-pyrroline-5-carboxylate + a quinol + H(+) [RHEA:23784]

Pathway: L-proline degradation into L-glutamate (amino-acid degradation) in Amphritea balenae.
